# Redox homeostasis > singlet oxygen-induced signalling

Organism: Cucumis sativus
Source: MapMan bin assignment (MapMan store resource 536)

Redox homeostasis > singlet oxygen-induced signalling > plastidial regulatory protein (EXECUTER) (2):
csav3_1g001560, csav3_7g006860

Redox homeostasis > singlet oxygen-induced signalling > EXECUTER-cleavage protease (FtsH2) (2):
csav3_5g038040, csav3_7g005790

Redox homeostasis > singlet oxygen-induced signalling > protein lysine N-methyltransferase (SAFE1) (1):
- csav3_3g027250

Redox homeostasis > singlet oxygen-induced signalling > regulatory protein (MBS) (1):
csav3_1g044540

Identifier: 10.8
Parent bin: Redox homeostasis
Child terms with annotated genes: Redox homeostasis > singlet oxygen-induced signalling > plastidial regulatory protein (EXECUTER) (2); Redox homeostasis > singlet oxygen-induced signalling > EXECUTER-cleavage protease (FtsH2) (2); Redox homeostasis > singlet oxygen-induced signalling > protein lysine N-methyltransferase (SAFE1) (1); Redox homeostasis > singlet oxygen-induced signalling > regulatory protein (MBS) (1)
